A KEGG organism pathway
Organism: Gordonia amicalis (Prokaryotes > Bacteria > Actinomycetota > Gordonia)
Projected from a reference pathway through KEGG orthologs, so not all of it need apply to this organism.

Reactions:
- Dolichyl phosphate D-mannose + [Protein]-L-serine => (Man)1 (Ser/Thr)1. Dolichyl phosphate D-mannose + [Protein]-L-serine <=> Dolichyl phosphate + G13027 (R07620, EC 2.4.1.109). Catalysed by dolichyl-phosphate-mannose-protein mannosyltransferase: IHQ52_10140.

Name of this pathway: Mannose type O-glycan biosynthesis - Gordonia amicalis
KEGG pathway gami00515
Class: Metabolism > Glycan biosynthesis and metabolism

Biosynthesis of mammalian O-mannosyl glycans is initiated by the transfer of mannose from mannose-P-Dol to serine or threonine residue, followed by extensions with N-acetylglucosamine (GlcNAc) and galactose (Gal) to generate core M1, M2 and M3 glycans. Core M1 and M2 glycans can then be further attached by fucose residues, sialic acid terminals and sulfatded glucuroinc acid terminals. Core M3 glycan is involved in the synthesis of alpha-dystroglycan, a heavily glycosylated protein found in muscle and brain tissues. Core M3 glycan contains a tandem repeat of ribitol 5-phosphate (Rbo5P) and -alpha3-GlcA-beta3-Xyl- repeating structures. Defects of genes encoding core glycans and modified core M3 glycans are associated with various congenital diseases, such as muscular dystrophies caused by reduced O-mannosylation of alpha-dystroglycan in skeletal muscles.
